Lactobacillus sp. strain OTU4228 (Tjmoutinho/Lactobacillus): Pyruvate metabolism
Organism: Lactobacillus sp.
8 reactions and 8 genes.
The model file names no subsystems; reactions are grouped by the subsystem or pathway that their identifiers have in BiGG, VMH, KEGG or MetaCyc, so a group may be only a fragment of its pathway.

- 2 Cytochrome c3+ + D-Lactate <=> Pyruvate + 2 H+ + 2 Cytochrome c2+ in the cytosol. (R)-Lactate:ferricytochrome-c 2-oxidoreductase (EC 1.1.2.4), encoded by 1591_._6_._peg_._1925.
- O2 + Phosphate + Pyruvate + H+ => CO2 + H2O2 + Acetylphosphate in the cytosol. Pyruvate:oxygen 2-oxidoreductase (phosphorylating) (EC 1.2.3.3), encoded by 1591_._6_._peg_._1876.
- PPi + Acetate <=> Phosphate + Acetylphosphate in the cytosol. diphosphate:acetate phosphotransferase (EC 2.7.2.12), encoded by 1591_._6_._peg_._1199.
- NAD + D-Lactate <=> NADH + Pyruvate + H+ in the cytosol. (R)-Lactate:NAD+ oxidoreductase (EC 1.1.1.28), encoded by 1591_._6_._peg_._1925 or 1591_._6_._peg_._1925.
- 2 Cytochrome c3+ + L-Lactate <=> Pyruvate + 2 H+ + 2 Cytochrome c2+ in the cytosol. (S)-Lactate:ferricytochrome-c 2-oxidoreductase (EC 1.1.2.3), encoded by 1591_._6_._peg_._1444 or 1591_._6_._peg_._203 or 1591_._6_._peg_._827.
- Phosphate + Oxaloacetate + H+ <=> H2O + CO2 + Phosphoenolpyruvate in the cytosol. phosphate:oxaloacetate carboxy-lyase (adding phosphate;phosphoenolpyruvate-forming) (EC 4.1.1.31), encoded by 1591_._6_._peg_._1036.
- Oxaloacetate + H+ => CO2 + Pyruvate in the cytosol. oxaloacetate carboxy-lyase (pyruvate-forming) (EC 1.1.1.38, 1.1.1.40, 4.1.1.112), encoded by 1591_._6_._peg_._1119.
- H2O + NADP + 2-Oxopropanal => NADPH + Pyruvate + 2 H+ in the cytosol. 2-Oxopropanal:NADP+ oxidoreductase (EC 1.2.1.49), no gene assigned.